Organism: Allium sativum
Source: MapMan bin assignment (PLAZA 5.0)

Genes assigned to this bin (10):
Asa4G01940, Asa2G03658, Asa8G00831, Asa7G00251, Asa7G01057, Asa2G03268, Asa7G06049, Asa2G06283, Asa1G02532, Asa5G03972

MapMan bin: Protein modification > phosphorylation > CMGC protein kinase superfamily > protein kinase (GSK)
Identifier: 18.4.3.4
Parent bin: Protein modification > phosphorylation > CMGC protein kinase superfamily
